Solute transport > channels > mechanosensitive cation channel (MCA)
Erigeron canadensis, MapMan bin assignment (PLAZA 5.0)

Identifier: 24.3.6
Parent bin: Solute transport > channels

Genes assigned to this bin (2):
- ECA232G0315
- ECA246G0373
